Protoporphyrin-IX biosynthesis in Rhodoplanes elegans

Class: Porphyrin-containing compound metabolism. Proteins placed by automatic annotation (unreviewed entries).

Sub-pathway: 5-aminolevulinate from glycine
Step 1 of 1: 5-aminolevulinate synthase (EC 2.3.1.37). Genes: hemA (CH338_26490, A0A327K703)
  succinyl-CoA + glycine + H(+) = 5-aminolevulinate + CO2 + CoA [RHEA:12921]

Sub-pathway: coproporphyrinogen-III from 5-aminolevulinate
Step 1 of 4: porphobilinogen synthase (EC 4.2.1.24). Genes: CH338_08105 (A0A327KPC9)
  2 5-aminolevulinate = porphobilinogen + 2 H2O + H(+) [RHEA:24064]
Step 2 of 4: hydroxymethylbilane synthase (EC 2.5.1.61). Genes: hemC (CH338_21805, A0A327K7Z5)
  4 porphobilinogen + H2O = hydroxymethylbilane + 4 NH4(+) [RHEA:13185]
Step 3 of 4: uroporphyrinogen-III synthase (EC 4.2.1.75). Genes: CH338_21800 (A0A327K984)
  hydroxymethylbilane = uroporphyrinogen III + H2O [RHEA:18965]
Step 4 of 4: uroporphyrinogen decarboxylase (EC 4.1.1.37). Genes: hemE (CH338_10435, A0A327KK70)
  uroporphyrinogen III + 4 H(+) = coproporphyrinogen III + 4 CO2 [RHEA:19865]

Sub-pathway: protoporphyrinogen-IX from coproporphyrinogen-III (AdoMet route)
Step 1 of 1: coproporphyrinogen dehydrogenase (EC 1.3.98.3). Genes: hemN (CH338_26530, A0A327JX47)
  coproporphyrinogen III + 2 S-adenosyl-L-methionine = protoporphyrinogen IX + 2 5'-deoxyadenosine + 2 L-methionine + 2 CO2 [RHEA:15425]

Sub-pathway: protoporphyrinogen-IX from coproporphyrinogen-III (O2 route)
Step 1 of 1: coproporphyrinogen oxidase (EC 1.3.3.3). Genes: hemF (CH338_12115, A0A327KK85)
  coproporphyrinogen III + O2 + 2 H(+) = protoporphyrinogen IX + 2 CO2 + 2 H2O [RHEA:18257]

Sub-pathway: protoporphyrin-IX from protoporphyrinogen-IX
Step 1 of 1. Genes: CH338_10440 (A0A327KJZ4), CH338_07395 (A0A327KNS4)
  protoporphyrinogen IX + 3 A = protoporphyrin IX + 3 AH2 [RHEA:62000]
